Protoporphyrin-IX biosynthesis in Megasphaera elsdenii DSM 20460

Class: Porphyrin-containing compound metabolism. Proteins placed by automatic annotation (unreviewed entries).

Sub-pathway: 5-aminolevulinate from L-glutamyl-tRNA(Glu)
Step 1 of 2: glutamyl-tRNA reductase (EC 1.2.1.70). Genes: hemA (MELS_1871, G0VS49)
  (S)-4-amino-5-oxopentanoate + tRNA(Glu) + NADP(+) = L-glutamyl-tRNA(Glu) + NADPH + H(+) [RHEA:12344]
Step 2 of 2: glutamate-1-semialdehyde 2,1-aminomutase (EC 5.4.3.8). Genes: hemL (MELS_1872, G0VS50)
  (S)-4-amino-5-oxopentanoate = 5-aminolevulinate [RHEA:14265]

Sub-pathway: coproporphyrinogen-III from 5-aminolevulinate
Step 1 of 4: porphobilinogen synthase (EC 4.2.1.24). Genes: MELS_1870 (G0VS48)
  2 5-aminolevulinate = porphobilinogen + 2 H2O + H(+) [RHEA:24064]
